MapMan bin: Protein biosynthesis > organelle machinery > mitochondrial ribosome > small ribosomal subunit proteome > component mtRPS18
Species: Schrenkiella parvula
Database: MapMan bin assignment (PLAZA 5.0)
Identifier: 17.7.1.2.16
Parent bin: Protein biosynthesis > organelle machinery > mitochondrial ribosome > small ribosomal subunit proteome

Genes assigned to this bin (1):
- Sp1g05970
